A KEGG organism pathway
Organism: Neisseria animalis (Prokaryotes > Bacteria > Betaproteobacteria > Neisseria)
Genes are placed on KEGG's reference pathway by orthology. The organism may not use every step.

Reaction sequence 1
Step 1: Starch => D-Glucose 1-phosphate. Starch + Orthophosphate <=> Amylose + D-Glucose 1-phosphate (R02111, EC 2.4.1.1). Catalysed by glycogen phosphorylase: D0T90_10080; glycogen debranching enzyme: glgX (D0T90_10075).
Step 2: D-Glucose 1-phosphate <=> D-Glucose 6-phosphate (R08639, EC 5.4.2.2). Catalysed by phosphomannomutase / phosphoglucomutase: D0T90_10280.

Further reactions
Amylose <=> Starch (R02110, EC 2.4.1.18). Catalysed by 1,4-alpha-glucan branching enzyme: glgB (D0T90_10070).
D-Glucose 1-phosphate => UDP-glucose. UTP + D-Glucose 1-phosphate <=> Diphosphate + UDP-glucose (R00289, EC 2.7.7.9). Catalysed by UTP--glucose-1-phosphate uridylyltransferase: galU (D0T90_02140).
D-Glucose => D-Glucose 6-phosphate. ATP + D-Glucose <=> ADP + D-Glucose 6-phosphate (R00299, EC 2.7.1.2). Catalysed by glucokinase: D0T90_07310.
D-Glucose 6-phosphate <=> D-Fructose 6-phosphate (R00771, EC 5.3.1.9). Catalysed by glucose-6-phosphate isomerase: D0T90_05880, D0T90_07320.
D-Fructose => D-Fructose 6-phosphate. ATP + D-Fructose <=> ADP + D-Fructose 6-phosphate (R00760, EC 2.7.1.4). Catalysed by fructokinase: D0T90_07800.
Sucrose => D-Fructose + Amylose. Sucrose + Amylose <=> D-Fructose + Amylose (R01823, EC 2.4.1.4). Catalysed by amylosucrase: D0T90_01440.

Compounds on the reference map, across all species
UDP-glucose; D-Glucose; D-Fructose 6-phosphate; Sucrose; D-Glucose 6-phosphate; D-Fructose; D-Glucose 1-phosphate; Cellobiose; Maltose; Isomaltose; Starch; Dextran; GDP-glucose; ADP-glucose; CDP-glucose; beta-D-Glucose 1-phosphate; alpha,alpha'-Trehalose 6-phosphate; Amylose; Dextrin; Cellulose; beta-D-Glucoside; 1,3-beta-D-Glucan; Cyclomaltodextrin; alpha,alpha-Trehalose; alpha-D-Glucose 1,6-bisphosphate; Levanbiose; Cellodextrin; Maltodextrin; Sucrose 6'-phosphate; Maltose 6'-phosphate; (2,1-beta-D-Fructosyl)n; 6-Phospho-beta-D-glucosyl-(1,4)-D-glucose; 3-Ketosucrose; Levan; 1-alpha-D-[(1->4)-alpha-D-Glucosyl](n-1)-alpha-D-glucopyranoside; Sucrose 6-phosphate; alpha-Maltose 1-phosphate

Name of this pathway: Starch and sucrose metabolism - Neisseria animalis
KEGG pathway naq00500
Class: Metabolism > Carbohydrate metabolism

Related pathways
Glycolysis / Gluconeogenesis; Amino sugar and nucleotide sugar metabolism
